AMP biosynthesis via salvage pathway in Mycolicibacterium poriferae

Class: Purine metabolism. Proteins placed by automatic annotation (unreviewed entries).

Sub-pathway: AMP from ADP
Step 1 of 1: adenylate kinase (EC 2.7.4.3). Genes: adk (MPOR_16390, A0A6N4V952)
  AMP + ATP = 2 ADP [RHEA:12973]

Sub-pathway: AMP from adenine
Step 1 of 1: adenine phosphoribosyltransferase (EC 2.4.2.7). Genes: apt (MPOR_28910, A0A6N4VAK4)
  AMP + diphosphate = 5-phospho-alpha-D-ribose 1-diphosphate + adenine [RHEA:16609]
